# Cell cycle organisation > DNA replication > elongation > DNA polymerase alpha complex > primase component POLA3

Organism: Citrus clementina
Source: MapMan bin assignment (PLAZA 5.0)

Genes assigned to this bin (1):
- LOC18045567 (probable DNA primase large subunit)

Identifier: 13.2.3.1.3
Parent bin: Cell cycle organisation > DNA replication > elongation > DNA polymerase alpha complex
